A KEGG organism pathway
Organism: Spiroplasma chinense (Prokaryotes > Bacteria > Mycoplasmatota > Spiroplasma)
The steps and any description are KEGG's general ones. This genome's genes are matched to them by orthology.

## Reaction sequence 1
Step 1: alpha-D-Glucose => alpha-D-Glucose 6-phosphate. ATP + alpha-D-Glucose <=> ADP + alpha-D-Glucose 6-phosphate (R01786, EC 2.7.1.2). Catalysed by glucokinase: glk (SCHIN_v1c02750), glk (SCHIN_v1c03140), glk (SCHIN_v1c03500), glk (SCHIN_v1c06590).
Step 2: alpha-D-Glucose 6-phosphate <=> D-Fructose 6-phosphate (R13199, EC 5.3.1.9). Catalysed by glucose-6-phosphate isomerase: pgi (SCHIN_v1c09360).
Step 3: D-Fructose 6-phosphate => D-Fructose 1,6-bisphosphate. ATP + D-Fructose 6-phosphate <=> ADP + D-Fructose 1,6-bisphosphate (R00756, EC 2.7.1.11). Catalysed by 6-phosphofructokinase 1: pfkA (SCHIN_v1c03380).
Step 4: D-Fructose 1,6-bisphosphate <=> Glycerone phosphate + D-Glyceraldehyde 3-phosphate (R01068, EC 4.1.2.13). Catalysed by fructose-bisphosphate aldolase, class II: fbaA (SCHIN_v1c11880).
Step 5: Glycerone phosphate <=> D-Glyceraldehyde 3-phosphate. D-Glyceraldehyde 3-phosphate <=> Glycerone phosphate (R01015, EC 5.3.1.1). Catalysed by triosephosphate isomerase (TIM): tpiA (SCHIN_v1c02940).
Step 6: D-Glyceraldehyde 3-phosphate <=> 3-Phospho-D-glyceroyl phosphate. D-Glyceraldehyde 3-phosphate + Orthophosphate + NAD+ <=> 3-Phospho-D-glyceroyl phosphate + NADH + H+ (R01061, EC 1.2.1.12). Catalysed by glyceraldehyde 3-phosphate dehydrogenase (phosphorylating): gap (SCHIN_v1c10120).
Step 7: 3-Phospho-D-glyceroyl phosphate <=> 3-Phospho-D-glycerate. ATP + 3-Phospho-D-glycerate <=> ADP + 3-Phospho-D-glyceroyl phosphate (R01512, EC 2.7.2.3). Catalysed by phosphoglycerate kinase: pgk (SCHIN_v1c10090).
Step 8: 3-Phospho-D-glycerate <=> 2-Phospho-D-glycerate. 2-Phospho-D-glycerate <=> 3-Phospho-D-glycerate (R01518, EC 5.4.2.12). Catalysed by 2,3-bisphosphoglycerate-independent phosphoglycerate mutase: gpmI (SCHIN_v1c02960).
Step 9: 2-Phospho-D-glycerate <=> Phosphoenolpyruvate. 2-Phospho-D-glycerate <=> Phosphoenolpyruvate + H2O (R00658, EC 4.2.1.11). Catalysed by enolase 1/2/3: eno (SCHIN_v1c03310).
Step 10: Phosphoenolpyruvate => Pyruvate. ATP + Pyruvate <=> ADP + Phosphoenolpyruvate (R00200, EC 2.7.1.40). Catalysed by pyruvate kinase: pyk (SCHIN_v1c03390), pyk (SCHIN_v1c03430).

## Reaction sequence 2
Step 1: Pyruvate + Thiamin diphosphate => 2-(alpha-Hydroxyethyl)thiamine diphosphate. Pyruvate + Thiamin diphosphate <=> 2-(alpha-Hydroxyethyl)thiamine diphosphate + CO2 (R00014, EC 1.2.4.1). Catalysed by pyruvate dehydrogenase E1 component subunit alpha: pdhA (SCHIN_v1c08310); pyruvate dehydrogenase E1 component subunit beta: pdhB (SCHIN_v1c08320).
Step 2: 2-(alpha-Hydroxyethyl)thiamine diphosphate + Enzyme N6-(lipoyl)lysine <=> [Dihydrolipoyllysine-residue acetyltransferase] S-acetyldihydrolipoyllysine + Thiamin diphosphate (R03270, EC 1.2.4.1). Catalysed by pyruvate dehydrogenase E1 component subunit alpha: pdhA; pyruvate dehydrogenase E1 component subunit beta: pdhB.
Step 3: [Dihydrolipoyllysine-residue acetyltransferase] S-acetyldihydrolipoyllysine <=> Acetyl-CoA + Enzyme N6-(dihydrolipoyl)lysine. Acetyl-CoA + Enzyme N6-(dihydrolipoyl)lysine <=> CoA + [Dihydrolipoyllysine-residue acetyltransferase] S-acetyldihydrolipoyllysine (R02569, EC 2.3.1.12). Catalysed by pyruvate dehydrogenase E2 component (dihydrolipoyllysine-residue acetyltransferase): pdhC (SCHIN_v1c08330).
Alternative to steps 1-3: Pyruvate => Acetyl-CoA. Pyruvate + CoA + NAD+ <=> Acetyl-CoA + CO2 + NADH + H+ (R00209, EC 1.2.1.104). Catalysed by pyruvate dehydrogenase E1 component subunit alpha: pdhA; pyruvate dehydrogenase E1 component subunit beta: pdhB; dihydrolipoyl dehydrogenase: pdhD (SCHIN_v1c08340); pyruvate dehydrogenase E2 component (dihydrolipoyllysine-residue acetyltransferase): pdhC.
Step 4: Enzyme N6-(dihydrolipoyl)lysine <=> Enzyme N6-(lipoyl)lysine. Enzyme N6-(dihydrolipoyl)lysine + NAD+ <=> Enzyme N6-(lipoyl)lysine + NADH + H+ (R07618, EC 1.8.1.4). Catalysed by dihydrolipoyl dehydrogenase: pdhD.

## Further reactions
beta-D-Glucose => beta-D-Glucose 6-phosphate. ATP + beta-D-Glucose <=> ADP + beta-D-Glucose 6-phosphate (R01600, EC 2.7.1.2). Catalysed by glucokinase: glk.
alpha-D-Glucose 6-phosphate <=> beta-D-Glucose 6-phosphate (R02739, EC 5.3.1.9). Catalysed by glucose-6-phosphate isomerase: pgi.
alpha-D-Glucose 6-phosphate <=> beta-D-Fructose 6-phosphate (R02740, EC 5.3.1.9). Catalysed by glucose-6-phosphate isomerase: pgi.
D-Glyceraldehyde 3-phosphate => 3-Phospho-D-glycerate. D-Glyceraldehyde 3-phosphate + NADP+ + H2O <=> 3-Phospho-D-glycerate + NADPH + H+ (R01058, EC 1.2.1.9). Catalysed by glyceraldehyde-3-phosphate dehydrogenase (NADP+): gapN (SCHIN_v1c09320).
(S)-Lactate <=> Pyruvate. (S)-Lactate + NAD+ <=> Pyruvate + NADH + H+ (R00703, EC 1.1.1.27). Catalysed by L-lactate dehydrogenase: ldh (SCHIN_v1c01180).
Ethanol <=> Acetaldehyde. Ethanol + NAD+ <=> Acetaldehyde + NADH + H+ (R00754, EC 1.1.1.1). Catalysed by acetaldehyde dehydrogenase / alcohol dehydrogenase: adhE (SCHIN_v1c10620).
D-Glucose 1-phosphate <=> alpha-D-Glucose 6-phosphate (R00959, EC 5.4.2.2). Catalysed by phosphoglucomutase: pgm (SCHIN_v1c04490).
D-Glucose => alpha-D-Glucose 6-phosphate. Protein N(pi)-phospho-L-histidine + D-Glucose <=> Protein histidine + alpha-D-Glucose 6-phosphate (R02738, EC 2.7.1.199). Catalysed by sugar PTS system EIIA component: crr (SCHIN_v1c01520); glucose PTS system EIICB or EIICBA component: ptsG (SCHIN_v1c01160), ptsG (SCHIN_v1c06290).
Salicin => Salicin 6-phosphate. Protein N(pi)-phospho-L-histidine + Salicin <=> Protein histidine + Salicin 6-phosphate (R04394, EC 2.7.1.-). Catalysed by sugar PTS system EIIA component: crr.
Salicin 6-phosphate => beta-D-Glucose 6-phosphate. Salicin 6-phosphate + H2O <=> Salicyl alcohol + beta-D-Glucose 6-phosphate (R05134, EC 3.2.1.86). Catalysed by 6-phospho-beta-glucosidase: bglA (SCHIN_v1c00510), bglA (SCHIN_v1c07630), bglA (SCHIN_v1c07750), bglA (SCHIN_v1c07950).
Arbutin => Arbutin 6-phosphate. Protein N(pi)-phospho-L-histidine + Arbutin <=> Protein histidine + Arbutin 6-phosphate (R05132, EC 2.7.1.-). Catalysed by sugar PTS system EIIA component: crr.
Arbutin 6-phosphate => beta-D-Glucose 6-phosphate. Arbutin 6-phosphate + H2O <=> Hydroquinone + beta-D-Glucose 6-phosphate (R05133, EC 3.2.1.86). Catalysed by 6-phospho-beta-glucosidase: bglA.

Name of this pathway: Glycolysis / Gluconeogenesis - Spiroplasma chinense
KEGG pathway schi00010
Class: Metabolism > Carbohydrate metabolism

## Modules complete in this genome
Glycolysis, core module involving three-carbon compounds (M00002)
Glycolysis (Embden-Meyerhof pathway), glucose => pyruvate (M00001)
Pyruvate oxidation, pyruvate => acetyl-CoA (M00307)
